# Redox homeostasis > ascorbate-based redox regulation > dehydroascorbate reductase (DHAR)

Organism: Brachypodium distachyon
Source: MapMan bin assignment (PLAZA 5.0)

Genes assigned to this bin (2):
- LOC100823882 (probable glutathione S-transferase DHAR1, cytosolic)
- LOC100830397 (probable glutathione S-transferase DHAR2, chloroplastic)

Identifier: 10.5.3
Parent bin: Redox homeostasis > ascorbate-based redox regulation
